EMBL GEMs Actinoplanes globisporus DSM 43857: Membrane bioenergetics
Organism: Actinoplanes globisporus DSM 43857
3 reactions and 2 genes.
The model file names no subsystems; reactions are grouped by the subsystem or pathway that their identifiers have in BiGG, VMH, KEGG or MetaCyc, so a group may be only a fragment of its pathway.

reaction | equation | compartment | EC | gene rule | PMID
FMNRy: FMN reductase  NADPH dependent | FMN + H+ + NADPH -> NADP+ + Flavin mononucleotide reduced | cytosol | - | - | -
CYTB_B3: Menauinol oxidase  72 protons | 4 H+ [cytosol] + 0.5 O2 [cytosol] + Menaquinol 7 [cytosol] -> H2O [cytosol] + 4 H+ [extracellular space] + Menaquinone 7 [cytosol] | several | - | - | -
NADH4: NADH dehydrogenase  Menaquinone 7  no proton | H+ + NADH + Menaquinone 7 -> NAD+ + Menaquinol 7 | cytosol | - | WP_020514082.1 or WP_040433525.1 | -